GMP biosynthesis in Yoonia tamlensis

Class: Purine metabolism. Proteins placed by automatic annotation (unreviewed entries).

Sub-pathway: GMP from XMP (L-Gln route)
Step 1 of 1: GMP synthase (glutamine-hydrolyzing) (EC 6.3.5.2). Genes: guaA (SAMN04488005_1447, A0A1I6GD13)
  XMP + L-glutamine + ATP + H2O = GMP + L-glutamate + AMP + diphosphate + 2 H(+) [RHEA:11680]
